Organism: Micromonospora lupini str. Lupac 08. Proteins placed by automatic annotation (unreviewed entries).

Member: assimilatory sulfite reductase (ferredoxin) (EC 1.8.7.1). Genes: nasD (MILUP08_44677, I0L7K2), nasB (MILUP08_46256, I0LC14)
  hydrogen sulfide + 6 oxidized [2Fe-2S]-[ferredoxin] + 3 H2O = sulfite + 6 reduced [2Fe-2S]-[ferredoxin] + 7 H(+) [RHEA:23132]

Pathway: nitrate reduction (assimilation) (nitrogen metabolism) in Micromonospora lupini str. Lupac 08.
